Aminoacyl-tRNA biosynthesis - Sphingobacterium oryzagri
KEGG pathway sop00970
Organism: Sphingobacterium oryzagri (Prokaryotes > Bacteria > Bacteroidota > Sphingobacterium)
Projected from a reference pathway through KEGG orthologs, so not all of it need apply to this organism.
Only part of this genome's gene assignments is listed here.
Class: Genetic Information Processing > Translation

## Reactions
- L-Tyrosine => L-Tyrosyl-tRNA(Tyr). ATP + L-Tyrosine + tRNA(Tyr) <=> AMP + Diphosphate + L-Tyrosyl-tRNA(Tyr) (R02918, EC 6.1.1.1). Catalysed by tyrosyl-tRNA synthetase: tyrS (PQ465_17065).
- L-Alanine => L-Alanyl-tRNA. ATP + L-Alanine + tRNA(Ala) <=> AMP + Diphosphate + L-Alanyl-tRNA (R03038, EC 6.1.1.7). Catalysed by alanyl-tRNA synthetase: alaS (PQ465_16175).
- L-Arginine => L-Arginyl-tRNA(Arg). ATP + L-Arginine + tRNA(Arg) <=> AMP + Diphosphate + L-Arginyl-tRNA(Arg) (R03646, EC 6.1.1.19). Catalysed by arginyl-tRNA synthetase: argS (PQ465_09975).
- L-Asparagine => L-Asparaginyl-tRNA(Asn). ATP + L-Asparagine + tRNA(Asn) <=> AMP + Diphosphate + L-Asparaginyl-tRNA(Asn) (R03648, EC 6.1.1.22). Catalysed by asparaginyl-tRNA synthetase: asnS (PQ465_17680).
- L-Cysteine => L-Cysteinyl-tRNA(Cys). ATP + L-Cysteine + tRNA(Cys) <=> AMP + Diphosphate + L-Cysteinyl-tRNA(Cys) (R03650, EC 6.1.1.16). Catalysed by cysteinyl-tRNA synthetase: cysS (PQ465_03555).
- L-Histidine => L-Histidyl-tRNA(His). ATP + L-Histidine + tRNA(His) <=> AMP + Diphosphate + L-Histidyl-tRNA(His) (R03655, EC 6.1.1.21). Catalysed by histidyl-tRNA synthetase: hisS (PQ465_02780).
- L-Isoleucine => L-Isoleucyl-tRNA(Ile). ATP + L-Isoleucine + tRNA(Ile) <=> AMP + Diphosphate + L-Isoleucyl-tRNA(Ile) (R03656, EC 6.1.1.5). Catalysed by isoleucyl-tRNA synthetase: ileS (PQ465_17460).
- L-Leucine => L-Leucyl-tRNA. ATP + L-Leucine + tRNA(Leu) <=> AMP + Diphosphate + L-Leucyl-tRNA (R03657, EC 6.1.1.4). Catalysed by leucyl-tRNA synthetase: leuS (PQ465_09625).
- L-Lysine => L-Lysyl-tRNA. ATP + L-Lysine + tRNA(Lys) <=> AMP + Diphosphate + L-Lysyl-tRNA (R03658, EC 6.1.1.6). Catalysed by lysyl-tRNA synthetase, class II: lysS (PQ465_15200).
- L-Methionine => L-Methionyl-tRNA. ATP + L-Methionine + tRNA(Met) <=> AMP + Diphosphate + L-Methionyl-tRNA (R03659, EC 6.1.1.10). Catalysed by methionyl-tRNA synthetase: metG (PQ465_17930).
- L-Methionyl-tRNA + 10-Formyltetrahydrofolate <=> Tetrahydrofolate + N-Formylmethionyl-tRNA (R03940, EC 2.1.2.9). Catalysed by methionyl-tRNA formyltransferase: fmt (PQ465_12855).
- L-Phenylalanine => L-Phenylalanyl-tRNA(Phe). ATP + L-Phenylalanine + tRNA(Phe) <=> AMP + Diphosphate + L-Phenylalanyl-tRNA(Phe) (R03660, EC 6.1.1.20). Catalysed by phenylalanyl-tRNA synthetase alpha chain: pheS (PQ465_01920); phenylalanyl-tRNA synthetase beta chain: pheT (PQ465_15075).
- L-Proline => L-Prolyl-tRNA(Pro). ATP + L-Proline + tRNA(Pro) <=> AMP + Diphosphate + L-Prolyl-tRNA(Pro) (R03661, EC 6.1.1.15). Catalysed by prolyl-tRNA synthetase: proS (PQ465_15215).
- L-Serine => L-Seryl-tRNA(Ser). ATP + L-Serine + tRNA(Ser) <=> AMP + Diphosphate + L-Seryl-tRNA(Ser) (R03662, EC 6.1.1.11). Catalysed by seryl-tRNA synthetase: serS (PQ465_16390).
- L-Threonine => L-Threonyl-tRNA(Thr). ATP + L-Threonine + tRNA(Thr) <=> AMP + Diphosphate + L-Threonyl-tRNA(Thr) (R03663, EC 6.1.1.3). Catalysed by threonyl-tRNA synthetase: thrS (PQ465_05990).
- L-Tryptophan => L-Tryptophanyl-tRNA(Trp). ATP + L-Tryptophan + tRNA(Trp) <=> AMP + Diphosphate + L-Tryptophanyl-tRNA(Trp) (R03664, EC 6.1.1.2). Catalysed by tryptophanyl-tRNA synthetase: trpS (PQ465_07035).
- L-Aspartate => L-Aspartyl-tRNA(Asp). tRNA(Asp) + L-Aspartate + ATP <=> L-Aspartyl-tRNA(Asp) + Diphosphate + AMP (R05577, EC 6.1.1.12). Catalysed by aspartyl-tRNA synthetase: aspS (PQ465_16640).
- L-Glutamate => L-Glutamyl-tRNA(Glu). tRNA(Glu) + L-Glutamate + ATP <=> L-Glutamyl-tRNA(Glu) + Diphosphate + AMP (R05578, EC 6.1.1.17). Catalysed by glutamyl-tRNA synthetase: gltX (PQ465_19705).
- L-Serine => L-Seryl-tRNA(Sec). ATP + L-Serine + tRNA(Sec) <=> AMP + Diphosphate + L-Seryl-tRNA(Sec) (R08218, EC 6.1.1.11). Catalysed by seryl-tRNA synthetase: serS.

## Other genes on the map
- PQ465_15615: tRNA-Asn [K14220]
- PQ465_18665: tRNA-Ile [K14227]
